Pyridoxal 5'-phosphate salvage in Pseudogymnoascus destructans 20631-21

Class: Cofactor metabolism. Proteins placed by automatic annotation (unreviewed entries).

Other members. Genes: GMDG_06663 (L8FUV2)
